EMBL GEMs Bacillus abyssalis DSM 25875: Anaplerotic Reactions
Organism: Bacillus abyssalis DSM 25875
7 reactions and 11 genes.
The model file names no subsystems; reactions are grouped by the subsystem or pathway that their identifiers have in BiGG, VMH, KEGG or MetaCyc, so a group may be only a fragment of its pathway.

1. Isocitrate lyase, EC 4.1.3.1
   Isocitrate → Glyoxylate + Succinate  (cytosol)
   Genes: WP_078408613.1

2. Malate synthase, EC 2.3.3.9
   Acetyl-CoA + Glyoxylate + H2O → CoA + H+ + L-Malate  (cytosol)
   Genes: WP_078410875.1

3. Malic enzyme (NAD), EC 1.1.1.39
   L-Malate + NAD+ → CO2 + NADH + Pyruvate  (cytosol)
   Genes: WP_078412403.1 or WP_078412828.1

4. Malic enzyme (NADP), EC 1.1.1.40
   L-Malate + NADP+ → CO2 + NADPH + Pyruvate  (cytosol)
   Genes: WP_078410685.1 or WP_078410918.1 or WP_078414022.1

5. Inorganic diphosphatase, EC 3.6.1.1
   H2O + Diphosphate → H+ + 2 Phosphate  (cytosol)
   Genes: WP_078409842.1 or WP_078414028.1

6. Phosphoenolpyruvate carboxylase, EC 4.1.1.31
   CO2 + H2O + Phosphoenolpyruvate → H+ + Oxaloacetate + Phosphate  (cytosol)
   Genes: WP_078410927.1

7. Phosphoenolpyruvate carboxykinase, EC 4.1.1.49
   ATP + Oxaloacetate → ADP + CO2 + Phosphoenolpyruvate  (cytosol)
   Genes: WP_078414099.1